# Quorum sensing - Salmonella bongori NCTC 12419
KEGG pathway sbg02024
Organism: Salmonella bongori NCTC 12419 (Prokaryotes > Bacteria > Enterobacteria > Salmonella)
The steps and any description are KEGG's general ones. This genome's genes are matched to them by orthology.
Class: Cellular Processes > Cellular community - prokaryotes

Quorum sensing (QS) is a regulatory system that allows bacteria to share information about cell density and adjust gene expression accordingly. All QS bacteria produce and release chemical signal molecules called autoinducers (AIs) that increase in concentration as a function of cell density. The most commonly studied AIs belong to one of the following three categories: acylated homoserine lactones, also referred to as AI-1, used by Gram-negative bacteria; peptide signals, used by Gram-positive bacteria; and AI-2, used by both Gram-negative and Gram-positive bacteria. QS can be divided into at least 4 steps: production of AIs by the bacterial cell; release of AIs, either actively or passively, into the surrounding environment; recognition of AIs by specific receptors; and leading to changes in gene regulation once they exceed a threshold concentration. The processes controlled by QS include virulence, competence, conjugation, antibiotic production, motility, sporulation, and biofilm formation.

## Interactions and regulation (reference wiring, genes placed by orthology)
- Key: -> activation, -| inhibition, => induced expression, =| repressed expression, --- binding, -+- dissociation, ..> indirect effect, -/- lost interaction, ... state change.
- SBG_2771 [qseC] -> SBG_2770 [qseB]; kdpE; yfhA (phosphorylation)
- SBG_2770 [qseB] => flhD; flhC
- SBG_2339 [glrK] -> yfhA (phosphorylation)
- luxS is linked to R-THMF (relation type not given)
- SBG_1565 [gmr] ..> SBG_2403 [bapA]/SBG_3755 [bapA]
- cap => zur

## Genes
- luxS (SBG_2441): autoinducer-2 production protein LuxS [K07173; EC 4.4.1.21]
- hfQ (SBG_3805): host factor-I protein(HF-I) [K03666]
- trpE (SBG_1585): anthranilate synthase component I [K01657; EC 4.1.3.27]
- aroG (SBG_0652): phospho-2-dehydro-3-deoxyheptonate aldolase (DAHP synthetase) phenylalanine repressible [K01626; EC 2.5.1.54]
- aroH (SBG_1199): 3-deoxy-D-arabinoheptulosonate 7-phosphate synthase [K01626; EC 2.5.1.54]
- aroF (SBG_2385): phospho-2-dehydro-3-deoxyheptonate aldolase,tyr-sensitive [K01626; EC 2.5.1.54]
- SBG_2771: putative two-component system sensor histidine kinase [K07645; EC 2.7.13.3]
- SBG_2770: putative two-component system response regulator [K07666]
- SBG_2339: putative sensor kinase protein [K07711; EC 2.7.13.3]
- yfhA (SBG_2337): putative transcriptional regulator [K07715]
- flhD (SBG_1761): flagellar transcriptional activator FlhD [K02403]
- flhC (SBG_1760): flagellar transcriptional activator [K02402]
- kdpE (SBG_0592): KDP operon transcriptional regulatory protein [K07667]
- sdiA (SBG_1780): cell-division regulatory protein [K07782]
- livK (SBG_3155): leucine-specific binding protein [K01999]
- livJ (SBG_3157): amino acid-binding protein [K01999]
- livH (SBG_3154): high-affinity branched-chain amino acid transport system permease protein [K01997]
- livM (SBG_3153): high-affinity branched-chain amino acid transport system permease protein [K01998]
- livG (SBG_3152): high-affinity branched-chain amino acid transport ATP-binding protein [K01995]
- livF (SBG_3151): high-affinity branched-chain amino acid transport ATP-binding protein [K01996]
- rcsA (SBG_1810): colanic acid capsullar biosynthesis activation protein A [K07781]
- SBG_1565: conserved hypothetical protein [K14051; EC 3.1.4.52]
- SBG_2403: large repetitive protein [K20276]
- SBG_3755: large repetitive protein [K20276]
- fadD (SBG_1675): long-chain-fatty-acid--CoA ligase [K01897; EC 6.2.1.3]
- cap (SBG_3074): cyclic AMP receptor protein,catabolite gene activator [K10914]
- zur (SBG_3685): zinc uptake regulation protein [K09823]
- ribA (SBG_1574): GTP cyclohydrolase II [K01497; EC 3.5.4.25]
- ribD (SBG_0369): riboflavin biosynthesis protein RibD [K11752; EC 3.5.4.26, 1.1.1.193]
- SBG_1862: putative inner membrane protein [K09936]
- SBG_1863: putative inner membrane protein [K09936]
- SBG_3141: putative membrane protein [K09936]
- SBG_1383: putative drug efflux secretion protein [K18306]
- SBG_1382: integral membrane component of membrane efflux system [K18307]
- SBG_0305: putative cation transport lipoprotein [K18139]
- yohG (SBG_1985): putative lipoprotein [K18139]
- mppA (SBG_1529): periplasmic murein peptide-binding protein MppA [K15580]
- oppA (SBG_1608): periplasmic oligopeptide-binding protein precursor [K15580]
- oppB (SBG_1607): oligopeptide transport system permease protein OppB [K15581]
- oppC (SBG_1606): oligopeptide transport system permease protein [K15582]
- oppD (SBG_1605): oligopeptide transport ATP-binding protein OppD [K15583]
- oppF (SBG_1604): oligopeptide transport ATP-binding protein OppF [K10823]
- SBG_1101: putative substrate-binding transport protein [K02035]
- SBG_1102: putative inner membrane transport protein [K02033]
- SBG_1103: putative inner membrane transport protein [K02034]
- SBG_1104: putative ABC transport ATP-binding protein [K02031]
- SBG_1105: putative ABC transport ATP-binding subunit [K02032]
- yidC (SBG_3397): putative membrane protein [K03217]
- secE (SBG_3626): preprotein translocase SecE subunit [K03073]
- secG (SBG_2921): protein-export membrane protein [K03075]
- secY (SBG_3029): preprotein translocase subunit [K03076]
- yajC (SBG_0362): putative membrane protein [K03210]
- secA (SBG_0125): preprotein translocase SecA subunit [K03070; EC 7.4.2.8]
- ftsY (SBG_3164): cell division protein [K03110]
- secB (SBG_3283): protein-export protein SecB [K03071]
- ffh (SBG_2393): signal recognition particle protein [K03106; EC 3.6.5.4]
